# Biotin metabolism - Mycobacterium sp. MCS
KEGG pathway mmc00780
Organism: Mycobacterium sp. MCS (Prokaryotes > Bacteria > Actinomycetota > Mycobacterium)
Projected from a reference pathway through KEGG orthologs, so not all of it need apply to this organism.
Class: Metabolism > Metabolism of cofactors and vitamins

Biotin (vitamin H or vitamin B7) is the essential cofactor of biotin-dependent carboxylases, such as pyruvate carboxylase and acetyl-CoA carboxylase. Mammals cannot synthesize biotin, while in bacteria, fungi, and plants it is synthesized from pimelate thioester through different pathways. In E. coli and many organisms, pimelate thioester is derived from malonyl-ACP. The pathway starts with the methylation to malonyl-ACP methyl ester, followed by the fatty acid chain elongation cycle to form pimeloyl-ACP methyl ester, which is then demethylated to form pimeloyl-ACP. Pimeloyl-ACP is converted to biotin through the final four steps in the biotin bicyclic ring assembly, which are conserved among biotin-producing organisms. In B. subtilis, biotin is derived from pimeloyl-ACP formed by oxidative cleavage of long-chain acyl-ACPs. Some bacteria synthesize biotin from pimeloyl-CoA derived from pimelate. Biotin is covalently attached to biotin-dependent carboxylase by biotin protein ligase, also known as holocarboxylase synthase in mammals, to form an active holocarboxylase. After degradation of the biotinylated carboxylase into biocytin, it is further degraded by biotinidase to release free biotin, which is recycled in holocarboxylase synthesis. Biotin is catabolized by beta-oxidation of the valeric acid side chain or oxidation of sulfur in the heterocyclic ring.

Biotin biosynthesis, pimeloyl-ACP/CoA => biotin (module M00123, complete in this genome):
1) Pimeloyl-[acyl-carrier protein] => 8-Amino-7-oxononanoate. Pimeloyl-[acyl-carrier protein] + L-Alanine <=> 8-Amino-7-oxononanoate + Acyl-carrier protein + CO2 (R10124, EC 2.3.1.47). Catalysed by 8-amino-7-oxononanoate synthase: Mmcs_3077.
2) New starting compound: Pimeloyl-CoA => 8-Amino-7-oxononanoate. Pimeloyl-CoA + L-Alanine <=> 8-Amino-7-oxononanoate + CoA + CO2 (R03210, EC 2.3.1.47). Catalysed by 8-amino-7-oxononanoate synthase: Mmcs_3077.
3) 8-Amino-7-oxononanoate => 7,8-Diaminononanoate. S-Adenosyl-L-methionine + 8-Amino-7-oxononanoate <=> S-Adenosyl-4-methylthio-2-oxobutanoate + 7,8-Diaminononanoate (R03231, EC 2.6.1.62). Catalysed by adenosylmethionine---8-amino-7-oxononanoate aminotransferase: Mmcs_3078.
4) 7,8-Diaminononanoate => Dethiobiotin. ATP + 7,8-Diaminononanoate + CO2 <=> ADP + Orthophosphate + Dethiobiotin (R03182, EC 6.3.3.3). Catalysed by dethiobiotin synthetase: Mmcs_3076.
5) Dethiobiotin => Biotin. Dethiobiotin + Sulfur donor + 2 S-Adenosyl-L-methionine + 2 e- + 2 H+ <=> Biotin + 2 L-Methionine + 2 5'-Deoxyadenosine (R01078, EC 2.8.1.6). Catalysed by biotin synthase: Mmcs_3073.

Further reactions:
* 3-Ketoglutaryl-[acp] methyl ester => 3-Hydroxyglutaryl-[acp] methyl ester. 3-Ketoglutaryl-[acp] methyl ester + NADPH + H+ <=> 3-Hydroxyglutaryl-[acp] methyl ester + NADP+ (R10116, EC 1.1.1.100). Catalysed by 3-oxoacyl-[acyl-carrier protein] reductase: Mmcs_0190, Mmcs_0240, Mmcs_0834, Mmcs_1499, Mmcs_1542, Mmcs_1757, Mmcs_1772, Mmcs_1822, Mmcs_3389, Mmcs_3743, Mmcs_4692.
* 3-Ketopimeloyl-[acp] methyl ester => 3-Hydroxypimeloyl-[acp] methyl ester. 3-Ketopimeloyl-[acp] methyl ester + NADPH + H+ <=> 3-Hydroxypimeloyl-[acp] methyl ester + NADP+ (R10120, EC 1.1.1.100). Catalysed by 3-oxoacyl-[acyl-carrier protein] reductase: Mmcs_0190, Mmcs_0240, Mmcs_0834, Mmcs_1499, Mmcs_1542, Mmcs_1757, Mmcs_1772, Mmcs_1822, Mmcs_3389, Mmcs_3743, Mmcs_4692.
* 8-Amino-7-(carboxyamino)nonanoate => Dethiobiotin. 8-Amino-7-(carboxyamino)nonanoate + ATP <=> Dethiobiotin + ADP + Orthophosphate (R12934, EC 6.3.3.3). Catalysed by dethiobiotin synthetase: Mmcs_3076.
* Biotin => Biotinyl-5'-AMP. ATP + Biotin <=> Diphosphate + Biotinyl-5'-AMP (R01074, EC 6.3.4.15). Catalysed by BirA family transcriptional regulator, biotin operon repressor / biotin---[acetyl-CoA-carboxylase] ligase: Mmcs_1304.
* Biotinyl-5'-AMP => Holo-[carboxylase]. Biotinyl-5'-AMP + Apo-[carboxylase] <=> AMP + Holo-[carboxylase] (R05145, EC 6.3.4.15). Catalysed by BirA family transcriptional regulator, biotin operon repressor / biotin---[acetyl-CoA-carboxylase] ligase: Mmcs_1304.
* Biotin sulfoxide => Biotin. Biotin sulfoxide + NADPH + H+ <=> Biotin + NADP+ + H2O (R10127, EC 1.-.-.-). Catalysed by biotin/methionine sulfoxide reductase: Mmcs_2166.

Compounds on the reference map, across all species:
L-Lysine; Urea; Biotin; 7,8-Diaminononanoate; Pimeloyl-CoA; 8-Amino-7-oxononanoate; Malonyl-[acyl-carrier protein]; Biotinyl-CoA; Dethiobiotin; Pimelate; Biocytin; Biotinyl-5'-AMP; Holo-[carboxylase]; Malonyl-[acp] methyl ester; Pimeloyl-[acyl-carrier protein]; Pimeloyl-[acyl-carrier protein] methyl ester; 3-Ketoglutaryl-[acp] methyl ester; 3-Hydroxyglutaryl-[acp] methyl ester; Enoylglutaryl-[acp] methyl ester; Glutaryl-[acp] methyl ester; 3-Ketopimeloyl-[acp] methyl ester; 3-Hydroxypimeloyl-[acp] methyl ester; Enoylpimeloyl-[acp] methyl ester; Bisnorbiotin; Tetranorbiotin; Biotin sulfoxide; Biotin sulfone; Long-chain acyl-[acyl-carrier protein]; 8-Amino-7-(carboxyamino)nonanoate

Modules complete in this genome:
* Biotin biosynthesis, pimeloyl-ACP/CoA => biotin (M00123)

Related pathways:
* Fatty acid biosynthesis; Lysine degradation
